7,8-dihydroneopterin triphosphate biosynthesis in Streptoalloteichus hindustanus

Class: Cofactor biosynthesis. Proteins placed by automatic annotation (unreviewed entries).

Sub-pathway: 7,8-dihydroneopterin triphosphate from GTP
Step 1 of 1: GTP cyclohydrolase I (EC 3.5.4.16). Genes: folE (SAMN05444320_101943, A0A1M4VZ37), folE (SAMN05444320_104378, A0A1M5DBX5), folE (SAMN05444320_105470, A0A1M5FJS4)
  GTP + H2O = 7,8-dihydroneopterin 3'-triphosphate + formate + H(+) [RHEA:17473]
